Response to iron deficiency

Organism: Daucus carota
Source: Plant Reactome R-DCA-9025714

Inferred computationally, by protein orthology, from the curated rice pathway; names of forms and residue numbers follow that pathway's proteins.

Parent pathway: Inorganic nutrients metabolism
Contains the pathways:
- Mugineic acid biosynthesis (followed by: Iron uptake and transport in root vascular system)
- Iron uptake and transport in root vascular system

Members (sub-pathways included) (20): DCAR_030801, LOC108196854, LOC108197871, LOC108200806, LOC108202044, LOC108202096, LOC108202098, LOC108202504, LOC108206938, LOC108210038, LOC108211864, LOC108214059, LOC108214493, LOC108215735, LOC108221772, LOC108222291, LOC108223671, LOC108224596, LOC108224634, LOC108226336